Gut microbiome atlas model msp_1175, a genome-scale metabolic model of unclassified Clostridiales 2 (metagenomic species pangenome msp_1175): subsystems with one or two reactions
The model file names no subsystems; reactions are grouped by the subsystem or pathway that their identifiers have in BiGG, VMH, KEGG or MetaCyc, so a group may be only a fragment of its pathway.

(aminomethyl)phosphonate degradation
- H2O + PPi => 2 Phosphate + 2 H+ in the cytosol. Pyrophosphate phosphohydrolase (EC 3.6.1.1), no gene assigned.

pyruvate fermentation to acetate and lactate I
- NAD + CoA + Pyruvate => NADH + CO2 + Acetyl-CoA in the cytosol. pyruvate:NAD+ 2-oxidoreductase (CoA-acetylating) (EC 1.2.4.1, 1.8.1.4, 2.3.1.12, 1.2.1.51), no gene assigned.

superoxide radicals degradation
- 2 O2- => O2 + H2O2 in the cytosol. Superoxide:superoxide oxidoreductase (EC 1.15.1.1), no gene assigned.

D-Alanine metabolism
- L-Alanine <=> D-Alanine in the cytosol. L-Alanine racemase (EC 5.1.1.1), no gene assigned.
- ATP + 2 D-Alanine => ADP + Phosphate + H+ + Ala-Ala in the cytosol. D-AlanineD-Alanine ligase (ADP-forming) (EC 6.3.2.4), no gene assigned.

guaiacol biosynthesis
- S-Adenosyl-L-methionine + Catechol => S-Adenosyl-homocysteine + H+ + Guaiacol in the cytosol. S-Adenosyl-L-methionine:catechol O-methyltransferase (EC 2.1.1.6), no gene assigned.

beta-Alanine metabolism
- Acrylyl-CoA + FADH2 => FAD + Propionyl-CoA in the cytosol. Propanoyl-CoA:(acceptor) 2,3-oxidoreductase (EC 1.3.99.3), no gene assigned.

Carbon fixation in photosynthetic organisms
- D-fructose-6-phosphate + Glyceraldehyde3-phosphate <=> D-Xylulose5-phosphate + D-Erythrose4-phosphate in the cytosol. D-Fructose 6-phosphate:D-glyceraldehyde-3-phosphate glycolaldehyde (EC 2.2.1.1), no gene assigned.
- Sedoheptulose 1,7-bisphosphate <=> Glycerone-phosphate + D-Erythrose4-phosphate in the cytosol. Sedoheptulose 1,7-bisphosphate D-glyceraldehyde-3-phosphate-lyase (EC 4.1.2.13), no gene assigned.

Inositol phosphate metabolism
- H2O + Inositol 1-phosphate => Phosphate + H+ + L-Inositol in the cytosol. myo-Inositol 1-phosphate phosphahydrolase (EC 3.1.3.25), no gene assigned.
- H2O + Inositol 4-phosphate => Phosphate + H+ + L-Inositol in the cytosol. myo-Inositol 4-phosphate phosphahydrolase (EC 3.1.3.25), no gene assigned.

Toluene degradation
- H2O + NAD + p-Hydroxybenzaldehyde => NADH + 2 H+ + 4-Hydroxybenzoate in the cytosol. 4-hydroxybenzaldehyde:NAD+ oxidoreductase (EC 1.2.1.28, 1.2.1.64, 1.2.1.67), no gene assigned.

Pentose and glucuronate interconversions
- NADH + H+ + 2,5-Diketo-3-deoxy-D-gluconate => NAD + 2-keto-3-deoxygluconate in the cytosol. 2-Dehydro-3-deoxy-D-gluconate:NAD+ 5-oxidoreductase (EC 1.1.1.125, 1.1.1.127), no gene assigned.

L-idonate degradation
- NADH + H+ + 5-Dehydrogluconate => NAD + GLCN in the cytosol. D-Gluconate:NAD+ 5-oxidoreductase (EC 1.1.1.69), no gene assigned.
- NADPH + H+ + 5-Dehydrogluconate => NADP + GLCN in the cytosol. D-Gluconate:NADP+ 5-oxidoreductase (EC 1.1.1.69), no gene assigned.

sedoheptulose bisphosphate bypass
- ATP + Sedoheptulose7-phosphate => ADP + Sedoheptulose 1,7-bisphosphate in the cytosol. ATP:Sedoheptulose 7-phosphate 1-phosphotransferase (EC 2.7.1.11), no gene assigned.

L-lysine biosynthesis I
- Pyruvate + L-Aspartate4-semialdehyde => 2 H2O + H+ + Dihydrodipicolinate in the cytosol. L-Aspartate-4-semialdehyde hydro-lyase (adding pyruvate and (EC 4.2.1.52), no gene assigned.

Fructose and mannose metabolism
- D-fructose-1-phosphate => Glycerone-phosphate + D-Glyceraldehyde in the cytosol. D-Fructose 1-phosphate D-glyceraldehyde-3-phosphate-lyase (EC 4.1.2.13), no gene assigned.
- H+ + D-Mannose + Protein N-pros-phosphohistidine => D-mannose-6-phosphate + Protein histidine in the cytosol. Protein-N(pai)-phosphohistidine:sugar N(pai)-phosphotransferase (EC 2.7.1.69), no gene assigned.

L-valine degradation I
- FADH2 + Methacrylyl-CoA => FAD + Isobutyryl-CoA in the cytosol. 2-Methylpropanoyl-CoA:(acceptor) 2,3-oxidoreductase (EC 1.3.99.3, 1.3.99.12), no gene assigned.

Tryptophan metabolism
- H2O + Indole-3-acetamide => NH3 + Indoleacetate in the cytosol. Indole-3-acetamide amidohydrolase (EC 3.5.1.4), no gene assigned.

Lysine degradation
- Glycine + 4-Trimethylammoniobutanal <=> 3-Hydroxy-N6,N6,N6-trimethyl-L-lysine in the cytosol. 5,10-Methylenetetrahydrofolate:glycine hydroxymethyltransferase (EC 2.1.2.1, 4.1.2.-), no gene assigned.

Sphingolipid metabolism
- H2O + LacCer => beta D-Galactose + Glucocerebroside in the cytosol. beta-D-Galactosyl-1,4-beta-D-glucosylceramide galactohydrolase (EC 3.2.1.23), no gene assigned.
- H2O + LacCer => Galactose + Glucocerebroside in the cytosol. beta-D-Galactosyl-1,4-beta-D-glucosylceramide galactohydrolase (EC 3.2.1.23), no gene assigned.

superpathway of seleno-compound metabolism
- O-Acetyl-L-serine + Selenide <=> Acetate + H+ + Selenocysteine in the cytosol. O3-Acetyl-L-serine acetate-lyase (adding hydrogen sulfide) (EC 2.5.1.47), no gene assigned.

Valine, leucine and isoleucine degradation
- FADH2 + Dimethylacryloyl-CoA => FAD + Isovaleryl-CoA in the cytosol. 3-Methylbutanoyl-CoA:(acceptor) 2,3-oxidoreductase (EC 1.3.99.3, 1.3.99.10), no gene assigned.

Phosphonate and phosphinate metabolism
- Pyruvate + Ciliatine <=> L-Alanine + Phosphonoacetaldehyde in the cytosol. (2-Aminoethyl)phosphonate:pyruvate aminotransferase (EC 2.6.1.37), no gene assigned.

D-Arginine and D-ornithine metabolism
- H2O + NADP + 2,4-Diaminopentanoate <=> NADPH + NH3 + H+ + 2-Amino-4-oxopentanoate in the cytosol. D-threo-2,4-diaminopentanoate:NADP+ oxidoreductase(phosphorylating) (EC 1.2.1.12, 1.4.1.12), no gene assigned.

Steroid hormone biosynthesis
- S-Adenosyl-L-methionine + 2-Hydroxyestrone => S-Adenosyl-homocysteine + H+ + 2-Methoxyestrone in the cytosol. rxn03258 (EC 2.1.1.6), no gene assigned.
- S-Adenosyl-L-methionine + 2-OH-Estradiol => S-Adenosyl-homocysteine + H+ + 2-Methoxyestradiol-17beta in the cytosol. rxn03260 (EC 2.1.1.-), no gene assigned.

lactose degradation II
- H2O + 3-Ketolactose => beta-D-Glucose + 3-Keto-beta-D-galactose in the cytosol. 3-Ketolactose galactohydrolase (EC 3.2.1.23), no gene assigned.

Chlorocyclohexane and chlorobenzene degradation
- H2O + Chloroacetic acid <=> H+ + Cl- + Glycolate in the cytosol. Chloroacetic acid halidohydrolase (EC 3.8.1.2, 3.8.1.3), no gene assigned.

Dioxin degradation
- H2O + 2-Hydroxy-6-oxo-(2'-aminophenyl)-hexa-2,4-dienoate => H+ + Anthranilate + Oxopent-4-enoate in the cytosol. 2-Hydroxy-6-oxo-(2'-aminophenyl)-hexa-2,4-dienoate benzoylhydrolase (EC 3.7.1.-), no gene assigned.

poly(ribitol phosphate) wall teichoic acid biosynthesis I (B. subtilis)
- UDP-N-acetyl-D-mannosamine + Undecaprenyl diphospho N-acetyl-glucosamine <=> UDP + N-Acetyl-beta-D-mannosaminyl-1,4-N-acetyl-D- glucosaminyldiphosphoundecaprenol in the cytosol. UDP-N-acetyl-D-mannosamine:N-acetyl-beta-D- (EC 2.4.1.187), no gene assigned.

Xylene degradation
- H2O + 2-Hydroxy-5-methyl-cis,cis-muconic semialdehyde => Formate + H+ + 2-Hydroxy-cis-hex-2,4-dienoate in the cytosol. 2-Hydroxy-5-methyl-cis,cis-muconic-semialdehyde formylhydrolase (EC 3.7.1.9), no gene assigned.

Phenylpropanoid biosynthesis
- S-Adenosyl-L-methionine + 5-Hydroxyferuloyl-CoA <=> S-Adenosyl-homocysteine + H+ + Sinapoyl-CoA in the cytosol. S-adenosyl-L-methionine:caffeoyl-CoA 3-O-methyltransferase (EC 2.1.1.104), no gene assigned.

Biosynthesis of ansamycins
- ribose-5-phosphate + Aminofructose 6-phosphate => Sedoheptulose7-phosphate + Iminoerythrose 4-phosphate in the cytosol. sedoheptulose-7-phosphate:D-glyceraldehyde-3-phosphate (EC 2.2.1.1), no gene assigned.

Naphthalene degradation
- NADH + H+ + 1-Naphthaldehyde => NAD + 1-Naphthalenemethanol in the cytosol. alcohol:NAD+ oxidoreductase (EC 1.1.1.1), no gene assigned.
- NADH + H+ + 2-Naphthaldehyde => NAD + (2-Naphthyl)methanol in the cytosol. alcohol:NAD+ oxidoreductase (EC 1.1.1.1), no gene assigned.

long-chain fatty acid activation
- ATP + CoA + H+ + Myristic acid => PPi + AMP + Myristoyl-CoA in the cytosol. fatty-acid--CoA ligase (tetradecanoate) (EC 6.2.1.3), no gene assigned.

N-Glycan biosynthesis
- GDP-mannose + Dolichyl phosphate <=> GDP + Dolichyl phosphate D-mannose in the cytosol. GDPmannose:dolichyl-phosphate O-beta-D-mannosyltransferase (EC 2.4.1.83), no gene assigned.

Ether lipid metabolism
- Acyl-CoA + 1-Alkyl-sn-glycero-3-phosphate => CoA + 2-Acyl-1-alkyl-sn-glycero-3-phosphate in the cytosol. Acetyl-CoA:1-alkyl-sn-glycero-3-phosphate 2-O-acetyltransferase (EC 2.3.1.51), no gene assigned.

Glycosphingolipid biosynthesis - ganglio series
- H2O + GM2 => N-Acetyl-D-chondrosamine + GM3 in the cytosol. N-Acetyl-D-galactosaminyl-(N-acetylneuraminyl)-D-galactosyl-D- (EC 3.2.1.52), no gene assigned.

Penicillin and cephalosporin biosynthesis
- H2O + Penam => H+ + Penicilloic acid in the cytosol. Penicillin hydrolase (EC 3.5.2.6), no gene assigned.

UREA CYCLE
- 2 ATP + NH3 + H2CO3 => 2 ADP + Phosphate + H+ + Carbamoylphosphate in the cytosol. rxn07456 (EC 6.3.5.5), no gene assigned.

Ascorbate and aldarate metabolism
- H2O + L-Galactose 1-phosphate => Phosphate + H+ + L-Galactose in the cytosol. rxn07489 (EC 3.1.3.-), no gene assigned.

Biosynthesis of unsaturated fatty acids
- NADPH + H+ + 3-Oxostearoyl-CoA => NADP + 3-Hydroxystearoyl-CoA in the cytosol. rxn07573 (EC 1.1.1.-), no gene assigned.

enterobacterial common antigen biosynthesis
- UDP-N-acetylglucosamine + Undecaprenylphosphate <=> UMP + Undecaprenyl diphospho N-acetyl-glucosamine in the cytosol. UDP-N-acetylglucosamine:undecaprenylphosphate N-acetylglucosamine -1-phosphate transferase (EC 2.7.8.33), no gene assigned.

superpathway of fatty acid biosynthesis II (plant)
- H2O + Palmitoyl-ACP => H+ + Palmitate + ACP in the cytosol. fatty-acyl-ACP hydrolase (EC 3.1.2.14), no gene assigned.

spermine and spermidine degradation I
- Acetyl-CoA + Spermidine => CoA + H+ + N1-Acetylspermidine in the cytosol. Spermidine acetyltransferase (EC 2.3.1.57), no gene assigned.

superpathway of phospholipid biosynthesis I (bacteria)
- Glycerol-3-phosphate + strcoa => CoA + 1-octadecanoyl-sn-glycerol 3-phosphate in the cytosol. stearoyl-glycerol-3-phosphate O-acyltransferase (EC 2.3.1.15), no gene assigned.

Lipoic acid metabolism
- 2 S-Adenosyl-L-methionine + 2 S + Protein N6-(octanoyl)lysine => 2 L-Methionine + 2 5'-Deoxyadenosine + Protein N6-(lipoyl)lysine in the cytosol. protein N6-(octanoyl)lysine:sulfur sulfurtransferase (EC 2.8.1.8), no gene assigned.

sulfide oxidation III (persulfide dioxygenase)
- H2O + O2 + S-Sulfanylglutathione => GSH + Sulfite in the cytosol. S-sulfanylglutathione:oxygen oxidoreductase (EC 1.13.11.18), no gene assigned.

Chloroalkane and chloroalkene degradation
- NAD + trans-3-Chloro-2-propene-1-ol <=> NADH + H+ + 3-Chloroallyl aldehyde in the cytosol. trans-3-Chloro-2-propene-1-ol:NAD+ oxidoreductase (EC 1.1.1.1), no gene assigned.
- NAD + cis-3-Chloro-2-propene-1-ol <=> NADH + H+ + cis-3-Chloroallyl aldehyde in the cytosol. cis-3-Chloro-2-propene-1-ol:NAD+ oxidoreductase (EC 1.1.1.1), no gene assigned.

ATP biosynthesis
- ADP [cytosol] + Phosphate [cytosol] + 4 H+ [extracellularC] => H2O [cytosol] + ATP [cytosol] + 3 H+ [cytosol]. ATP synthase (four protons for one ATP) (periplasm) (EC 3.6.3.14, 7.1.2.2), no gene assigned.

L-leucine degradation I
- ADP + Phosphate + Isovaleryl-CoA => ATP + CoA + Isovaleric acid in the cytosol. 4-Methyl-2-oxopentanoate:NAD+ oxidoreductase (EC 1.2.1.25), no gene assigned.